Organism: Pseudonocardia autotrophica. Proteins placed by automatic annotation (unreviewed entries).

Sub-pathway: IMP from 5-formamido-1-(5-phospho-D-ribosyl)imidazole-4-carboxamide
Step 1 of 1: IMP cyclohydrolase (EC 3.5.4.10); phosphoribosylaminoimidazolecarboxamide formyltransferase (EC 2.1.2.3). Genes: purH (BG845_02429, A0A1Y2N1V4)
  IMP + H2O = 5-formamido-1-(5-phospho-D-ribosyl)imidazole-4-carboxamide [RHEA:18445]
  (6R)-10-formyltetrahydrofolate + 5-amino-1-(5-phospho-beta-D-ribosyl)imidazole-4-carboxamide = 5-formamido-1-(5-phospho-D-ribosyl)imidazole-4-carboxamide + (6S)-5,6,7,8-tetrahydrofolate [RHEA:22192]

Sub-pathway: N(1)-(5-phospho-D-ribosyl)glycinamide from 5-phospho-alpha-D-ribose 1-diphosphate
Step 1 of 2: amidophosphoribosyltransferase (EC 2.4.2.14). Genes: purF (BG845_03362, A0A1Y2MX68)
  5-phospho-beta-D-ribosylamine + L-glutamate + diphosphate = 5-phospho-alpha-D-ribose 1-diphosphate + L-glutamine + H2O [RHEA:14905]
Step 2 of 2: phosphoribosylamine--glycine ligase (EC 6.3.4.13). Genes: purD (BG845_03386, A0A1Y2MWC7)
  5-phospho-beta-D-ribosylamine + glycine + ATP = N(1)-(5-phospho-beta-D-ribosyl)glycinamide + ADP + phosphate + H(+) [RHEA:17453]

Sub-pathway: N(2)-formyl-N(1)-(5-phospho-D-ribosyl)glycinamide from N(1)-(5-phospho-D-ribosyl)glycinamide (10-formyl THF route)
Step 1 of 1: phosphoribosylglycinamide formyltransferase 1 (EC 2.1.2.2). Genes: purN (BG845_02428, A0A1Y2N0V0)
  N(1)-(5-phospho-beta-D-ribosyl)glycinamide + (6R)-10-formyltetrahydrofolate = N(2)-formyl-N(1)-(5-phospho-beta-D-ribosyl)glycinamide + (6S)-5,6,7,8-tetrahydrofolate + H(+) [RHEA:15053]

Sub-pathway: N(2)-formyl-N(1)-(5-phospho-D-ribosyl)glycinamide from N(1)-(5-phospho-D-ribosyl)glycinamide (formate route)
Step 1 of 1: phosphoribosylglycinamide formyltransferase 2 (EC 6.3.1.21). Genes: purT (BG845_03673, A0A1Y2MV96)
  N(1)-(5-phospho-beta-D-ribosyl)glycinamide + formate + ATP = N(2)-formyl-N(1)-(5-phospho-beta-D-ribosyl)glycinamide + ADP + phosphate + H(+) [RHEA:24829]

Sub-pathway: 5-amino-1-(5-phospho-D-ribosyl)imidazole from N(2)-formyl-N(1)-(5-phospho-D-ribosyl)glycinamide
Step 1 of 2: phosphoribosylformylglycinamidine synthase (EC 6.3.5.3). Genes: purS (BG845_03366, A0A1Y2MWA5), purL_2 (BG845_03364, A0A1Y2MWQ5)
  N(2)-formyl-N(1)-(5-phospho-beta-D-ribosyl)glycinamide + L-glutamine + ATP + H2O = 2-formamido-N(1)-(5-O-phospho-beta-D-ribosyl)acetamidine + L-glutamate + ADP + phosphate + H(+) [RHEA:17129]
Step 1 of 2: phosphoribosylformylglycinamidine synthase (EC 6.3.5.3); glutaminase (EC 3.5.1.2). Genes: purQ (BG845_03365, A0A1Y2MW56)
  N(2)-formyl-N(1)-(5-phospho-beta-D-ribosyl)glycinamide + L-glutamine + ATP + H2O = 2-formamido-N(1)-(5-O-phospho-beta-D-ribosyl)acetamidine + L-glutamate + ADP + phosphate + H(+) [RHEA:17129]
  L-glutamine + H2O = L-glutamate + NH4(+) [RHEA:15889]
Step 2 of 2: phosphoribosylformylglycinamidine cyclo-ligase (EC 6.3.3.1). Genes: purM (BG845_03361, A0A1Y2MW57)
  2-formamido-N(1)-(5-O-phospho-beta-D-ribosyl)acetamidine + ATP = 5-amino-1-(5-phospho-beta-D-ribosyl)imidazole + ADP + phosphate + H(+) [RHEA:23032]

Sub-pathway: 5-amino-1-(5-phospho-D-ribosyl)imidazole-4-carboxylate from 5-amino-1-(5-phospho-D-ribosyl)imidazole (N5-CAIR route)
Step 1 of 2: 5-(carboxyamino)imidazole ribonucleotide synthase (EC 6.3.4.18). Genes: purK (BG845_04624, A0A1Y2MS92)
  5-amino-1-(5-phospho-beta-D-ribosyl)imidazole + hydrogencarbonate + ATP = 5-carboxyamino-1-(5-phospho-D-ribosyl)imidazole + ADP + phosphate + 2 H(+) [RHEA:19317]
Step 2 of 2: 5-(carboxyamino)imidazole ribonucleotide mutase (EC 5.4.99.18). Genes: purE (BG845_04623, A0A1Y2MQT5)
  5-carboxyamino-1-(5-phospho-D-ribosyl)imidazole + H(+) = 5-amino-1-(5-phospho-D-ribosyl)imidazole-4-carboxylate [RHEA:13193]

Sub-pathway: 5-amino-1-(5-phospho-D-ribosyl)imidazole-4-carboxamide from 5-amino-1-(5-phospho-D-ribosyl)imidazole-4-carboxylate
Step 1 of 2: phosphoribosylaminoimidazolesuccinocarboxamide synthase (EC 6.3.2.6). Genes: purC (BG845_03378, A0A1Y2MW86)
  5-amino-1-(5-phospho-D-ribosyl)imidazole-4-carboxylate + L-aspartate + ATP = (2S)-2-[5-amino-1-(5-phospho-beta-D-ribosyl)imidazole-4-carboxamido]succinate + ADP + phosphate + 2 H(+) [RHEA:22628]
Step 2 of 2: adenylosuccinate lyase (EC 4.3.2.2). Genes: purB_2 (BG845_03379, A0A1Y2MW62)
  N(6)-(1,2-dicarboxyethyl)-AMP = fumarate + AMP [RHEA:16853]
  (2S)-2-[5-amino-1-(5-phospho-beta-D-ribosyl)imidazole-4-carboxamido]succinate = 5-amino-1-(5-phospho-beta-D-ribosyl)imidazole-4-carboxamide + fumarate [RHEA:23920]

Sub-pathway: formate from 10-formyl-5,6,7,8-tetrahydrofolate
Step 1 of 1: formyltetrahydrofolate deformylase (EC 3.5.1.10). Genes: purU_4 (BG845_04267, A0A1Y2MS96), purU_5 (BG845_04548, A0A1Y2MSM6), purU_3 (BG845_03850, A0A1Y2MWG9), purU_2 (BG845_03175, A0A1Y2MXL2), purU_1 (BG845_02994, A0A1Y2MYP4)
  (6R)-10-formyltetrahydrofolate + H2O = (6S)-5,6,7,8-tetrahydrofolate + formate + H(+) [RHEA:19833]

Pathway: IMP biosynthesis via de novo pathway (purine metabolism) in Pseudonocardia autotrophica.
